unsaturated, even numbered fatty acid β-oxidation

Organism: Chlamydomonas reinhardtii
Source: ChlamyCyc 9.0 (computationally predicted pathway/genome database)

Reaction steps:
1. a (3R)-3-hydroxyacyl-CoA <=> a 2,3,4-saturated  (3S)-3-hydroxyacyl-CoA (EC 5.1.2.3; OHBUTYRYL-COA-EPIM-RXN)
   no enzyme is linked to this step in the database
2. a (3R)-3-hydroxyacyl-CoA <=> a trans-2-enoyl-CoA + H2O (EC 4.2.1.119; RXN-7699)
   enzyme: D-specific enoyl-CoA hydratase, encoded by Cre12.g560100, Cre06.g308100; evidence: computational
3. a 2-trans-4-cis-dienoyl-CoA + NADPH => a (3E)-alk-3-enoyl-CoA + NADP+ + H+ (EC 1.3.1.34; RXN-7835)
   no enzyme is linked to this step in the database
4. a (3E)-alk-3-enoyl-CoA <=> a trans-2-enoyl-CoA (EC 5.3.3.8; RXN-7836)
   enzyme: enoyl-CoA isomerase, encoded by Cre16.g695050, Cre03.g190850; evidence: computational
5. a trans-2-enoyl-CoA + H2O => a 2,3,4-saturated  (3S)-3-hydroxyacyl-CoA (EC 4.2.1.17; ENOYL-COA-HYDRAT-RXN)
   enzyme: enoyl-CoA hydratase, encoded by Cre16.g695050; evidence: computational
   follows step 2

Genes (4): Cre12.g560100, Cre06.g308100, Cre16.g695050, Cre03.g190850

Identifier: PWY-5138
Synonyms: fatty acid β-oxidation IV (unsaturated, even number)
Pathway class: Fatty Acid Degradation
Evidence: computational

Summary:
Supporting evidence for this pathway in Chlamydomonas reinhardtii: This pathway is on the list of Common Viridiplantae Pathways (CVP) generated for the COMET project, which includes pathways that are thought to be present in all or most Viridiplantae species including algae. All UPP pathways are automatically imported into databases regardless of Pathologic predictions.

Summary from MetaCyc:

Some of the most prevalent fatty acids in lipid storage tissues, such as linoleate and α-linolenate, contain cis-double bonds on even-numbered carbons. When such fatty acids are processed by the first enzyme of the core β-oxidation pathway, short-chain acyl-CoA oxidase (see fatty acid β-oxidation II (peroxisome)), they are converted into a 2-trans-4-cis-dienoyl-CoA. This intermediate cannot proceed directly through the core β-oxidation pathway, and must be processed via either of two alternative routes.

In the first route a 2-trans-4-cis-dienoyl-CoA enters the so called reductase/isomerase pathway, which involves the enzymes 2,4-dienoyl-CoA reductase and delta-3, delta2-enoyl-CoA isomerase. In this route the dienoyl-CoA is converted to a trans-2-enoyl-CoA, which can be processed further by the core β-oxidation pathway.

Alternatively, a 2-trans-4-cis-dienoyl-CoA can be converted to a cis-2-enoyl-CoA through one more cycle of core beta-oxidation pathway. A cis-2-enoyl-CoA cannot be completely degraded via the core β-oxidation pathway since its hydratation yields a (3R)-3-hydroxyacyl-CoA which is not a substrate for ENZRXN-12592. Thus, the D-3-hydroxyacyl-CoA enters the so called epimerase pathway that involves converting a (3R)-3-hydroxyacyl-CoA to a 2,3,4-saturated (3S)-3-hydroxyacyl-CoA by ENZRXN-12606. Alternatively, this conversion can be performed by two stereo-specific enoyl-CoA hydratases. The L-3-hydroxyacyl-CoA then returns to the core β-oxidation pathway for complete degradation.

The enoyl-CoA isomerase and 3-hydroxyacyl-CoA epimerase activities, together with two enzyme activities also found in the core β-oxidation pathway, namely 2-enoyl-CoA hydratase and 3-hydroxyacyl-CoA dehydrogenase, are attributed to a single multifunctional protein (MFP).

Studies in Cucumis sativus cotyledon suggested the epimerase pathway is much more effective than the reductase/isomerase pathway [PMID 1879422], whereas studies in Arabidopsis thaliana indicated that both pathways have a similar contribution [PMID 11080293].
